A KEGG organism pathway
Organism: Thermodesulfobium narugense (Prokaryotes > Bacteria > Thermodesulfobiota > Thermodesulfobium)
Projected from a reference pathway through KEGG orthologs, so not all of it need apply to this organism.
Only part of this genome's gene assignments is listed here.

## Reactions
  N-Acylsphingosine => Glucosylceramide. UDP-glucose + N-Acylsphingosine <=> UDP + Glucosylceramide (R01497, EC 2.4.1.80). Catalysed by ceramide glucosyltransferase: Thena_0644.

The pathway described above: Sphingolipid metabolism - Thermodesulfobium narugense
KEGG pathway tnr00600
Class: Metabolism > Lipid metabolism
